One subsystem of EMBL GEMs Calothrix rhizosoleniae SC01, a genome-scale metabolic model of Calothrix rhizosoleniae SC01: 16 reactions and 23 genes.
The model file names no subsystems; reactions are grouped by the subsystem or pathway that their identifiers have in BiGG, VMH, KEGG or MetaCyc, so a group may be only a fragment of its pathway.

- ATP [cytosol] + H2O [cytosol] + Calcium [extracellular space] → ADP [cytosol] + Calcium [cytosol] + H+ [cytosol] + Phosphate [cytosol]. Calcium transport via ABC system (EC 3.6.3.8), encoded by WP_088239468.1.
- 4 H+ [cytosol] + 0.5 O2 [periplasm] + 2 Ferrocytochrome c6 [periplasm] → 2 H+ [periplasm] + H2O [periplasm] + 2 Ferricytochrome c6 [periplasm]. Cytochrome c oxidase, synechocystis (2 protons), encoded by WP_088242665.1 and WP_088242666.1 and WP_088242667.1.
- 0.5 O2 + Plastoquinol → H2O + Plastoquinone in the periplasm. Cytochrome oxidase bd (plastocianine-8  2 protons) (periplasm), encoded by WP_088241022.1 and WP_088241023.1.
- Ubiquinone-8 [cytosol] + D-Glucose [periplasm] + H2O [periplasm] → Ubiquinol-8 [cytosol] + D-Gluconate [periplasm] + H+ [periplasm]. Glucose dehydrogenase (ubiquinone-8 as acceptor) (periplasm), encoded by WP_088243881.1.
- L-Lactate + Ubiquinone-8 → Pyruvate + Ubiquinol-8 in the cytosol. L-Lactate dehydrogenase (ubiquinone) (EC 1.1.2.3), encoded by WP_088241068.1.
- L-Lactate + Menaquinone 8 → Menaquinol 8 + Pyruvate in the cytosol. L-Lactate dehydrogenase (menaquinone) (EC 1.1.2.3), encoded by WP_088241068.1.
- H+ + Menaquinone 8 + Nicotinamide adenine dinucleotide - reduced → Menaquinol 8 + Nicotinamide adenine dinucleotide in the cytosol. NADH dehydrogenase (menaquinone-8 & 0 protons), encoded by WP_088240348.1 or WP_088241140.1.
- H+ + Nicotinamide adenine dinucleotide - reduced + Ubiquinone-8 → Nicotinamide adenine dinucleotide + Ubiquinol-8 in the cytosol. NADH dehydrogenase (ubiquinone-8 ), encoded by WP_088240348.1 or WP_088241140.1 or WP_088241687.1 or WP_088241840.1.
- H+ + Nicotinamide adenine dinucleotide phosphate - reduced + Ubiquinone-8 → Nicotinamide adenine dinucleotide phosphate + Ubiquinol-8 in the cytosol. NADPH Quinone Reductase (Ubiquinone-8), encoded by WP_088242674.1 or WP_088243895.1.
- H+ + Menaquinone 8 + Nicotinamide adenine dinucleotide phosphate - reduced → Menaquinol 8 + Nicotinamide adenine dinucleotide phosphate in the cytosol. NADPH Quinone Reductase (Menaquinone-8), encoded by WP_088242674.1.
- Nicotinamide adenine dinucleotide + Nicotinamide adenine dinucleotide phosphate - reduced → Nicotinamide adenine dinucleotide - reduced + Nicotinamide adenine dinucleotide phosphate in the cytosol. NAD transhydrogenase (EC 1.6.1.3), encoded by (WP_088242949.1 and WP_088242951.1) or (WP_088242949.1 and WP_088242950.1 and WP_088242951.1).
- Ubiquinone-8 + Succinate → Fumarate + Ubiquinol-8 in the cytosol. Succinate dehydrogenase (irreversible), encoded by WP_088240198.1 and WP_088243109.1.
- H+ + Nicotinamide adenine dinucleotide phosphate - reduced + Oxidized thioredoxin → Nicotinamide adenine dinucleotide phosphate + Reduced thioredoxin in the cytosol. Thioredoxin reductase (NADPH) (EC 1.8.1.9), encoded by WP_088240313.1 or WP_088242975.1 or WP_088243517.1 or (WP_088240074.1 and WP_088243517.1) or (WP_088242975.1 and WP_088243517.1).
- 2-Demethylmenaquinol 8 [cytosol] + Dimethyl sulfoxide [extracellular space] → 2-Demethylmenaquinone 8 [cytosol] + Dimethyl sulfide [extracellular space] + H2O [extracellular space]. Dimethyl sulfoxide reductase (Demethylmenaquinol 8), no gene assigned.
- 2-Demethylmenaquinone 8 + H+ + Nicotinamide adenine dinucleotide - reduced → 2-Demethylmenaquinol 8 + Nicotinamide adenine dinucleotide in the cytosol. NADH dehydrogenase (demethylmenaquinone-8 & 0 protons), encoded by WP_088240348.1 or WP_088241140.1.
- 2-Demethylmenaquinone 8 + H+ + Nicotinamide adenine dinucleotide phosphate - reduced → 2-Demethylmenaquinol 8 + Nicotinamide adenine dinucleotide phosphate in the cytosol. NADPH Quinone Reductase (2-Demethylmenaquinone-8), encoded by WP_088242674.1.

Genes: WP_088239468.1, WP_088242665.1, WP_088242666.1, WP_088242667.1, WP_088241022.1, WP_088241023.1, WP_088243881.1, WP_088241068.1, WP_088240348.1, WP_088241140.1, WP_088241687.1, WP_088241840.1, WP_088242674.1, WP_088243895.1, WP_088242949.1, WP_088242951.1, WP_088242950.1, WP_088240198.1, WP_088243109.1, WP_088240313.1, WP_088242975.1, WP_088243517.1, WP_088240074.1

Subsystem: Oxidative Phosphorylation